Organism: Drosophila melanogaster

Inferred computationally, by protein orthology, from the curated human pathway; names of forms and residue numbers follow that pathway's proteins.

Steps in order:

Reaction 1: AKT phosphorylates FOXO transcription factors
Inputs: foxo(1-655) + 3 ATP
Outputs: phospho-foxo(1-655) {O-phospho-L-threonine at 24, O-phospho-L-serine at 256, O-phospho-L-serine at 319} + 3 ADP
Location: nucleoplasm
Catalyst: Active AKT, protein serine/threonine kinase activity (EC 2.7.11.-)
Where:
  Active AKT = any of p-T308,S473-AKT1 (Akt), p-T309,S474-AKT2 (Akt), p-T305,S472-AKT3 (Akt)
  p-T308,S473-AKT1 (Akt): with O-phospho-L-threonine at 308, O-phospho-L-serine at 473
  p-T309,S474-AKT2 (Akt): with O-phospho-L-threonine at 309, O-phospho-L-serine at 474
  p-T305,S472-AKT3 (Akt): with O-phospho-L-threonine at 305, O-phospho-L-serine at 472
Evidence (PubMed): 10102273, 15987244, 12857750, 10358075, 28866049
Followed by: step 2

Reaction 2: AKT-phosphorylated FOXO1,FOXO3,FOXO4 translocate to the cytosol
Inputs: phospho-foxo(1-655) {O-phospho-L-threonine at 24, O-phospho-L-serine at 256, O-phospho-L-serine at 319} [nucleoplasm]
Outputs: phospho-foxo(1-655) {O-phospho-L-threonine at 24, O-phospho-L-serine at 256, O-phospho-L-serine at 319} [cytosol]
Evidence (PubMed): 10102273, 16272144, 15987244, 12857750, 10358075, 16114898
Followed by: step 5, step 3, step 4

Reaction 3: 14-3-3 proteins bind AKT-phosphorylated FOXO3
Inputs: YWHAZ dimer,YWHAQ dimer,SFN dimer + phospho-foxo(2-673) {O-phospho-L-serine at 253, O-phospho-L-serine at 315, O-phospho-L-threonine at 32}
Outputs: p-T32,S253,S315-FOXO3:YWHAZ,YWHAQ,SFN
Location: cytosol
Where:
  YWHAZ dimer,YWHAQ dimer,SFN dimer = any of SFN dimer, YWHAQ dimer
  SFN dimer = complex of 2 14-3-3zeta(1-248)
  YWHAQ dimer = complex of 2 14-3-3zeta(1-245)
  p-T32,S253,S315-FOXO3:YWHAZ,YWHAQ,SFN = complex of YWHAZ dimer,YWHAQ dimer,SFN dimer, phospho-foxo(2-673) {O-phospho-L-serine at 253, O-phospho-L-serine at 315, O-phospho-L-threonine at 32}
Evidence (PubMed): 14701673, 10102273

Reaction 4: 14-3-3 proteins bind AKT-phosphorylated FOXO1
Inputs: phospho-foxo(1-655) {O-phospho-L-threonine at 24, O-phospho-L-serine at 256, O-phospho-L-serine at 319} + YWHAZ dimer,YWHAQ dimer,YWHAG dimer,YWHAB dimer
Outputs: p-T24,S256,S319-FOXO1:YWHAZ,YWHAQ,YWHAG,YWHAB
Location: cytosol
Where:
  YWHAZ dimer,YWHAQ dimer,YWHAG dimer,YWHAB dimer = any of YWHAQ dimer, YWHAG dimer, YWHAB dimer
  YWHAG dimer = complex of 2 14-3-3zeta(1-247)
  YWHAB dimer = complex of 2 14-3-3zeta(1-246)
  p-T24,S256,S319-FOXO1:YWHAZ,YWHAQ,YWHAG,YWHAB = complex of phospho-foxo(1-655) {O-phospho-L-threonine at 24, O-phospho-L-serine at 256, O-phospho-L-serine at 319}, YWHAZ dimer,YWHAQ dimer,YWHAG dimer,YWHAB dimer
Evidence (PubMed): 11237865

Reaction 5: 14-3-3 proteins bind AKT-phosphorylated FOXO4
Inputs: YWHAQ dimer + phospho-foxo(1-505) {O-phospho-L-serine at 197, O-phospho-L-serine at 262, O-phospho-L-threonine at 32}
Outputs: p-T32,S197,S262-FOXO4:YWHAZ dimer
Location: cytosol
Where:
  p-T32,S197,S262-FOXO4:YWHAZ dimer = complex of YWHAQ dimer, phospho-foxo(1-505) {O-phospho-L-serine at 197, O-phospho-L-serine at 262, O-phospho-L-threonine at 32}
Evidence (PubMed): 19416966, 17244620, 16114898

Members (3): 14-3-3zeta, Akt, foxo

Name of the pathway: Regulation of localization of FOXO transcription factors
Reactome R-DME-9614399

Part of: FOXO-mediated transcription

Evidence (PubMed): 19416966, 14701673, 10102273, 10217147, 11237865, 17244620, 15987244, 12857750, 10358075, 16114898